Terpenoid backbone biosynthesis in Enteroscipio rubneri (metagenomic species pangenome msp_0638)
Subsystem of Gut microbiome atlas model msp_0638, a genome-scale metabolic model of Enteroscipio rubneri (metagenomic species pangenome msp_0638). It holds 14 reactions.
The model file names no subsystems; reactions are grouped by the subsystem or pathway that their identifiers have in BiGG, VMH, KEGG or MetaCyc, so a group may be only a fragment of its pathway.

1. (R)-Mevalonate:NAD+ oxidoreductase (CoA-acetylating), EC 1.1.1.88
   2 NAD + CoA + Mevalonic acid <-> 2 NADH + 2 H+ + HMG-CoA  (cytosol)

2. ATP:(R)-5-phosphomevalonate phosphotransferase, EC 2.7.4.2
   ATP + 5-phosphomevalonate <-> ADP + 5-diphosphomevalonate  (cytosol)

3. ATP:(R)-5-diphosphomevalonate carboxy-lyase (dehydrating), EC 4.1.1.33
   ATP + 5-diphosphomevalonate -> ADP + Phosphate + CO2 + Isopentenyldiphosphate  (cytosol)

4. Dimethylallyl-diphosphate:isopentenyl-diphosphate, EC 2.5.1.1, 2.5.1.10, 2.5.1.29
   Isopentenyldiphosphate + DMAPP -> PPi + Geranyldiphosphate  (cytosol)

5. Geranyl-diphosphate:isopentenyl-diphosphate geranyltrans-transferase, EC 2.5.1.1, 2.5.1.10, 2.5.1.29
   Isopentenyldiphosphate + Geranyldiphosphate -> PPi + Farnesyldiphosphate  (cytosol)

6. trans,trans-Farnesyl-diphosphate:isopentenyl-diphosphate, EC 2.5.1.29
   Isopentenyldiphosphate + Farnesyldiphosphate -> PPi + Geranylgeranyl diphosphate  (cytosol)

7. decaprenyl synthase, EC 2.5.1.91
   7 Isopentenyldiphosphate + Farnesyldiphosphate -> 7 PPi + all trans Decaprenyl diphosphate  (cytosol)

8. di-trans,poly-cis-Decaprenyl-diphosphate:isopentenyl-diphosphate, EC 2.5.1.31
   7 Isopentenyldiphosphate + trans,trans,cis-Geranylgeranyl diphosphate -> 7 PPi + Bactoprenyl diphosphate  (cytosol)

9. CTP: 2-C-Methyl-D-erythritol 4-phosphate cytidylyltransferase, EC 2.7.7.60
   CTP + 2-C-methyl-D-erythritol4-phosphate <-> PPi + 4--cytidine5-diphospho-2-C-methyl-D-erythritol  (cytosol)

10. ATP: 4-(Cytidine 5'-diphospho)-2-C-methyl-D-erythritol, EC 2.7.1.148
   ATP + 4--cytidine5-diphospho-2-C-methyl-D-erythritol <-> ADP + 2-phospho-4--cytidine5-diphospho-2-C-methyl-D-erythritol  (cytosol)

11. 1-Deoxy-D-xylulose-5-phosphate isomeroreductase, EC 1.1.1.267
   NADP + 2-C-methyl-D-erythritol4-phosphate <-> NADPH + H+ + 1-deoxy-D-xylulose5-phosphate  (cytosol)

12. (E)-4-hydroxy-3-methylbut-2-en-1-yl-diphosphate:oxidized ferredoxinoxidoreductase (hydrating), EC 1.17.7.1
   2-C-methyl-D-erythritol2-4-cyclodiphosphate + 2 Reducedferredoxin <-> H2O + 1-Hydroxy-2-methyl-2-butenyl 4-diphosphate + 2 Oxidizedferredoxin  (cytosol)

13. isopentenyl-diphosphate:NAD(P)+ oxidoreductase, EC 1.17.1.2
   NADPH + H+ + 1-Hydroxy-2-methyl-2-butenyl 4-diphosphate -> H2O + NADP + Isopentenyldiphosphate  (cytosol)

14. 1-hydroxy-2-methyl-2-(E)-butenyl 4-diphosphate reductase (dmpp), EC 1.17.1.2
   NADH + H+ + 1-Hydroxy-2-methyl-2-butenyl 4-diphosphate -> H2O + NAD + DMAPP  (cytosol)